Lycopene biosynthesis in Populus trichocarpa

Class: Carotenoid biosynthesis. Proteins placed by automatic annotation (unreviewed entries).

Member: 15-cis-phytoene desaturase (EC 1.3.5.5). Genes: POPTR_014G148700 (A0A2K1XW00), POPTR_002G235200 (A0A2K2BND5)
  2 a plastoquinone + 15-cis-phytoene = 9,9',15-tri-cis-zeta-carotene + 2 a plastoquinol [RHEA:30287]
Member: 9,9'-di-cis-zeta-carotene desaturase (EC 1.3.5.6). Genes: POPTR_005G050700 (U5GE99), POPTR_013G037700 (A0A2K1Y0L1)
  9,9'-di-cis-zeta-carotene + 2 a quinone = 7,7',9,9'-tetra-cis-lycopene + 2 a quinol [RHEA:30955]
Member: prolycopene isomerase (EC 5.2.1.13). Genes: POPTR_016G066000 (A0A2K1XBT2), POPTR_006G199600 (A0A2K2A523)
  7,7',9,9'-tetra-cis-lycopene = all-trans-lycopene [RHEA:30971]
